Aminosugar metabolism in Lactonifactor longoviformis DSM 17459
Subsystem of AGORA2 Lactonifactor longoviformis DSM 17459, a genome-scale metabolic model of Lactonifactor longoviformis DSM 17459, version 2.01. It holds 15 reactions and 19 genes.
Reactions are grouped by the subsystem they have in other AGORA2 strains.

reaction | equation | compartment | EC | gene rule | PMID
ACGAM2E: N-Acetylglucosamine 2-Epimerase | N-acetyl-D-glucosamine <=> N-acetyl-D-mannosamine | cytoplasm | 5.1.3.8 | BUA56_RS13055 or BUA56_RS10680 | -
AMANK: N-Acetyl-D-Mannosamine Kinase | N-acetyl-D-mannosamine + ATP => N-acetyl-D-mannosamine 6-phosphate(2-) + ADP + H+ | cytoplasm | 2.7.1.60 | BUA56_RS20170 | -
AMANAPEr: N-acetylmannosamine 6-phosphate epimerase | N-acetyl-D-mannosamine 6-phosphate(2-) <=> N-acetyl-D-glucosamine 6-phosphate(2-) | cytoplasm | 5.1.3.9 | BUA56_RS20150 | -
AGDC: N-Acetylglucosamine-6-Phosphate Deacetylase | N-acetyl-D-glucosamine 6-phosphate(2-) + H2O => Acetate + D-Glucosamine 6-phosphate | cytoplasm | 3.5.1.25 | BUA56_RS11415 | -
G6PDA: Glucosamine-6-Phosphate Deaminase | D-Glucosamine 6-phosphate + H2O => D-Fructose 6-phosphate + Ammonium | cytoplasm | 3.5.99.6 | BUA56_RS10670 or BUA56_RS11420 | -
GF6PTA: Glutamine-Fructose-6-Phosphate Transaminase | D-Fructose 6-phosphate + L-glutamine => D-Glucosamine 6-phosphate + L-glutamate | cytoplasm | 2.6.1.16 | BUA56_RS08235 or BUA56_RS16250 | -
UAG2EMA: UDP-N-acetyl-D-glucosamine 2-epimerase (Hydrolysis) | H2O + UDP-N-acetyl-alpha-D-glucosamine(2-) <=> N-acetyl-D-mannosamine + H+ + UDP | cytoplasm | 3.2.1.183, 5.1.3.14, 5.1.3.7 | BUA56_RS12120 | -
ACNML: N-Acetylneuraminate lyase | N-acetylneuraminate => N-acetyl-D-mannosamine + Pyruvate | cytoplasm | 4.1.3.3 | BUA56_RS20155 | -
CDPGHL: CDPglucose 4,6-hydro-lyase | CDPglucose => CDP-4-dehydro-6-deoxy-D-glucose + H2O | cytoplasm | 4.2.1.45 | BUA56_RS07715 | -
UAGDP: UDP-N-Acetylglucosamine Diphosphorylase | N-Acetyl-D-glucosamine 1-phosphate + H+ + UTP => Diphosphate + UDP-N-acetyl-alpha-D-glucosamine(2-) | cytoplasm | 2.7.7.23 | BUA56_RS14560 and unknown gene | -
UAG2E: UDP-N-acetylglucosamine 2-epimerase | UDP-N-acetyl-alpha-D-glucosamine(2-) <=> UDP-N-acetyl-D-mannosamine | cytoplasm | 5.1.3.14 | BUA56_RS12120 | -
UACMAMAT: beta-1,4-N-acetylmannosaminyltransferase | UDP-N-acetyl-D-mannosamine + Undecaprenyl diphospho N-acetyl-glucosamine <=> N-Acetyl-beta-D-mannosaminyl-1,4-N-acetyl-D- glucosaminyldiphosphoundecaprenol + H+ + UDP | cytoplasm | 2.4.1.187 | - | -
UAG4E: UDP-N-Acetylglucosamine 4-Epimerase | UDP-N-acetyl-alpha-D-glucosamine(2-) <=> UDP-N-acetyl-D-galactosamine(2-) | cytoplasm | 5.1.3.7 | BUA56_RS15575 or BUA56_RS17485 or BUA56_RS07745 | -
UAGCVT_r: UDP-N-acetylglucosamine 1-carboxyvinyltransferase (EC 2.5.1.7) | Phosphoenolpyruvate + UDP-N-acetyl-alpha-D-glucosamine(2-) <=> phosphate + UDP-N-acetyl-3-O-(1-carboxyvinyl)-D-glucosamine | cytoplasm | 2.5.1.7 | BUA56_RS00725 or BUA56_RS21715 | -
UDPGALM: UDPgalactopyranose mutase | UDP-D-galactose(2-) => UDP-D-galacto-1,4-furanose | cytoplasm | 5.4.99.9 | BUA56_RS16405 | -

Genes: BUA56_RS13055, BUA56_RS10680, BUA56_RS20155, BUA56_RS11415, BUA56_RS20150, BUA56_RS20170, BUA56_RS07715, BUA56_RS10670, BUA56_RS11420, BUA56_RS08235, BUA56_RS16250, BUA56_RS12120, BUA56_RS15575, BUA56_RS17485, BUA56_RS07745, BUA56_RS00725, BUA56_RS21715, BUA56_RS14560, BUA56_RS16405